One subsystem of EMBL GEMs Alcanivorax nanhaiticus 19 m 6, a genome-scale metabolic model of Alcanivorax nanhaiticus 19 m 6: 4 reactions and 6 genes.
The model file names no subsystems; reactions are grouped by the subsystem or pathway that their identifiers have in BiGG, VMH, KEGG or MetaCyc, so a group may be only a fragment of its pathway.

- Dihydroxyacetone phosphate -> Methylglyoxal + Phosphate in the cytosol. Methylglyoxal synthase (EC 4.2.3.3), encoded by WP_081939700.1 (can also be spontaneous).
- H+ + Methylglyoxal + NADPH -> L-Lactaldehyde + NADP+ in the cytosol. L-Lactaldehyde:NADP+ 1-oxidoreductase (EC 1.2.1.49), encoded by WP_081939808.1.
- Reduced glutathione + Methylglyoxal -> (R)-S-Lactoylglutathione in the cytosol. Lactoylglutathione lyase (EC 4.4.1.5), encoded by WP_035231338.1 or WP_035234144.1.
- H2O + (R)-S-Lactoylglutathione -> Reduced glutathione + H+ + D-Lactate in the cytosol. Hydroxyacylglutathione hydrolase (EC 3.1.2.6), encoded by WP_035230502.1 or WP_035230901.1.

Genes: WP_035230502.1, WP_035230901.1, WP_081939808.1, WP_035231338.1, WP_035234144.1, WP_081939700.1

Subsystem: Methylglyoxal Metabolism